Prephenate biosynthesis in Anaerobacillus isosaccharinicus

Class: Metabolic intermediate biosynthesis. Proteins placed by automatic annotation (unreviewed entries).

Sub-pathway: prephenate from chorismate
Step 1 of 1: chorismate mutase (EC 5.4.99.5). Genes: aroH (AWH56_024870, A0A1S2KVN8)
  chorismate = prephenate [RHEA:13897]
